Betaine biosynthesis via choline pathway in Tamilnaduibacter salinus

Class: Amine and polyamine biosynthesis. Proteins placed by automatic annotation (unreviewed entries).

Sub-pathway: betaine aldehyde from choline (cytochrome c reductase route)
Step 1 of 1: choline dehydrogenase (EC 1.1.99.1). Genes: betA (CF392_09820, A0A2A2I2W3)
  choline + A = betaine aldehyde + AH2 [RHEA:17433]

Not placed at a step:
Other members. Genes: betI (CF392_08190, A0A2A2I494)
